EMBL GEMs Lactobacillus uvarum DSM 19971: Sterol Biosynthesis
Organism: Lactobacillus uvarum DSM 19971
6 reactions and 3 genes.
The model file names no subsystems; reactions are grouped by the subsystem or pathway that their identifiers have in BiGG, VMH, KEGG or MetaCyc, so a group may be only a fragment of its pathway.

reaction | equation | compartment | EC | gene rule | PMID
MEVK1: Mevalonate kinase  atp | ATP + R Mevalonate -> ADP + H+ + R 5 Phosphomevalonate | cytosol | 2.7.1.36 | WP_057735676.1 | -
PMEVK: Phosphomevalonate kinase | ATP + R 5 Phosphomevalonate -> ADP + R 5 Diphosphomevalonate | cytosol | 2.7.4.2 | WP_057735547.1 | -
DPMVD: Diphosphomevalonate decarboxylase | ATP + R 5 Diphosphomevalonate -> ADP + CO2 + Isopentenyl diphosphate + Phosphate | cytosol | 4.1.1.33 | WP_057735546.1 | -
MEVK2: Mevalonate kinase  ctp | CTP + R Mevalonate -> CDP + H+ + R 5 Phosphomevalonate | cytosol | 2.7.1.36 | WP_057735676.1 | -
MEVK3: Mevalonate kinase  gtp | GTP + R Mevalonate -> GDP + H+ + R 5 Phosphomevalonate | cytosol | 2.7.1.36 | WP_057735676.1 | -
MEVK4: Mevalonate kinase  utp | UTP + R Mevalonate -> H+ + UDP + R 5 Phosphomevalonate | cytosol | 2.7.1.36 | WP_057735676.1 | -